# Polycomb repressive complex - Papio anubis (olive baboon)
KEGG pathway panu03083
Organism: Papio anubis (olive baboon) (Eukaryotes > Animals > Mammals > Primates)
Projected from a reference pathway through KEGG orthologs, so not all of it need apply to this organism.
Class: Genetic Information Processing > Chromosome

## Genes
- SKP1 (101022453): S-phase kinase-associated protein 1 [K03094]
- MAX (101016934): protein max isoform X5 [K04453]
- CREBBP (101002586): CREB-binding protein isoform X5 [K04498; EC 2.3.1.48]
- EP300 (101027061): histone acetyltransferase p300 isoform X1 [K04498; EC 2.3.1.48]
- TFDP1 (100998258): transcription factor Dp-1 isoform X1 [K04683]
- HDAC1 (101010160): histone deacetylase 1 isoform X1 [K06067; EC 3.5.1.98]
- HDAC2 (101024777): histone deacetylase 2 isoform X1 [K06067; EC 3.5.1.98]
- UBE2D3 (100998715): ubiquitin-conjugating enzyme E2 D3 isoform X4 [K06689; EC 2.3.2.23]
- UBE2D2 (100999809): ubiquitin-conjugating enzyme E2 D2 isoform X4 [K06689; EC 2.3.2.23]
- UBE2D1 (101003179): ubiquitin-conjugating enzyme E2 D1 [K06689; EC 2.3.2.23]
- UBE2D4 (101015438): ubiquitin-conjugating enzyme E2 D4 isoform X5 [K06689; EC 2.3.2.23]
- BAP1 (101015649): ubiquitin carboxyl-terminal hydrolase BAP1 isoform X2 [K08588; EC 3.4.19.12]
- YY2 (100998395): transcription factor YY2 [K09201]
- YY1 (101000980): transcriptional repressor protein YY1 [K09201]
- E2F6 (101004957): transcription factor E2F6 isoform X1 [K09390]
- FOXK1 (101021704): forkhead box protein K1 [K09404]
- FOXK2 (101021848): LOW QUALITY PROTEIN: forkhead box protein K2 [K09404]
- OGT (101012718): UDP-N-acetylglucosamine--peptide N-acetylglucosaminyltransferase 110 kDa subunit isoform X1 [K09667; EC 2.4.1.255]
- KDM2A (101017786): lysine-specific demethylase 2A isoform X1 [K10276; EC 1.14.11.27]
- KDM2B (101023070): lysine-specific demethylase 2B isoform X7 [K10276; EC 1.14.11.27]
- RNF2 (101000438): E3 ubiquitin-protein ligase RING2 isoform X1 [K10695; EC 2.3.2.27]
- RING1 (101021344): E3 ubiquitin-protein ligase RING1 [K10695; EC 2.3.2.27]
- 101026281: LOW QUALITY PROTEIN: E3 ubiquitin-protein ligase RING2-like [K10695; EC 2.3.2.27]
- 116273720: E3 ubiquitin-protein ligase RING2 [K10695; EC 2.3.2.27]
- RBBP4 (101019344): histone-binding protein RBBP4 [K10752]
- EZH2 (101001043): histone-lysine N-methyltransferase EZH2 isoform X5 [K11430; EC 2.1.1.356]
- CBX2 (101021345): chromobox protein homolog 2 [K11451]
- CBX4 (101016278): E3 SUMO-protein ligase CBX4 [K11452; EC 2.3.2.-]
- CBX6 (101008422): chromobox protein homolog 6 isoform X1 [K11453]
- CBX7 (101010632): chromobox protein homolog 7 isoform X1 [K11454]
- CBX8 (101015680): chromobox protein homolog 8 [K11455]
- 101024722: polyhomeotic-like protein 1 isoform X3 [K11456]
- 116268489: polyhomeotic-like protein 1 isoform X1 [K11456]
- 116272999: polyhomeotic-like protein 1 isoform X1 [K11456]
- 116273004: polyhomeotic-like protein 1 isoform X1 [K11456]
- PHC2 (101020038): polyhomeotic-like protein 2 isoform X2 [K11457]
- PHC3 (101025441): polyhomeotic-like protein 3 isoform X3 [K11458]
- BMI1 (101025525): polycomb complex protein BMI-1 isoform X1 [K11459]
- PCGF2 (101022994): polycomb group RING finger protein 2 isoform X1 [K11460]
- SCMH1 (101014930): polycomb protein SCMH1 isoform X10 [K11461]
- EED (101010311): polycomb protein EED isoform X1 [K11462]
- SUZ12 (101024182): polycomb protein SUZ12 isoform X1 [K11463]
- SCML1 (101014286): sex comb on midleg-like protein 1 isoform X6 [K11464]
- SCML2 (101017971): sex comb on midleg-like protein 2 isoform X1 [K11465]
- PHF1 (101027011): PHD finger protein 1 isoform X1 [K11467]
- YAF2 (101002045): YY1-associated factor 2 isoform X1 [K11468]
- RYBP (101005209): RING1 and YY1-binding protein isoform X1 [K11469]
- PCGF6 (101001915): polycomb group RING finger protein 6 isoform X1 [K11470]
- ASXL3 (101003254): putative Polycomb group protein ASXL3 isoform X1 [K11471]
- ASXL2 (101012653): putative Polycomb group protein ASXL2 isoform X3 [K11471]
- ASXL1 (101013248): polycomb group protein ASXL1 isoform X3 [K11471]
- JARID2 (101012808): protein Jumonji isoform X1 [K11478]
- AURKB (101005524): aurora kinase B isoform X2 [K11479; EC 2.7.11.1]
- MTF2 (101010413): metal-response element-binding transcription factor 2 isoform X1 [K11485]
- PHF19 (101001602): PHD finger protein 19 isoform X1 [K11486]
- PCGF1 (101022151): polycomb group RING finger protein 1 [K11487]
- PCGF3 (101022599): polycomb group RING finger protein 3 [K11488]
- PCGF5 (101002264): polycomb group RING finger protein 5 isoform X1 [K11489]
- CBX3 (101020526): chromobox protein homolog 3 isoform X1 [K11586]
- RBBP7 (101010844): histone-binding protein RBBP7 isoform X3 [K11659]
- DCAF7 (101021004): DDB1- and CUL4-associated factor 7 [K11805]
- USP7 (100998724): ubiquitin carboxyl-terminal hydrolase 7 isoform X1 [K11838; EC 3.4.19.12]
- USP45 (100997326): ubiquitin carboxyl-terminal hydrolase 45 isoform X1 [K11844; EC 3.4.19.12]
- USP16 (101025101): ubiquitin carboxyl-terminal hydrolase 16 isoform X1 [K11844; EC 3.4.19.12]
- TEX10 (101011259): testis-expressed protein 10 isoform X1 [K14827]
- WDR5B (101008687): WD repeat-containing protein 5B [K14963]
- WDR5 (101013162): WD repeat-containing protein 5 [K14963]
- HCFC1 (100137257): host cell factor 1 [K14966]
- EZH1 (101009052): histone-lysine N-methyltransferase EZH1 isoform X3 [K17451; EC 2.1.1.356]
- AEBP2 (101001332): zinc finger protein AEBP2 isoform X3 [K17452]
- AUTS2 (101026402): autism susceptibility gene 2 protein isoform X2 [K23214]
- BCOR (101014652): BCL-6 corepressor isoform X6 [K23215]
- MBD5 (101011826): methyl-CpG-binding domain protein 5 isoform X5 [K23219]
- MGA (100998283): MAX gene-associated protein isoform X4 [K23399]
- BCORL1 (101003747): BCL-6 corepressor-like protein 1 isoform X1 [K26199]
- FBRS (101014640): LOW QUALITY PROTEIN: probable fibrosin-1 [K26253]
- FBRSL1 (101015865): LOW QUALITY PROTEIN: fibrosin-1-like protein [K26254]
- EPOP (101021471): elongin BC and Polycomb repressive complex 2-associated protein [K26259]
- LCOR (101013112): ligand-dependent corepressor isoform X1 [K26260]
- SFMBT2 (101007577): scm-like with four MBT domains protein 2 isoform X1 [K26269]
- SFMBT1 (101009264): scm-like with four MBT domains protein 1 [K26269]
- MBD6 (101001105): methyl-CpG-binding domain protein 6 isoform X2 [K26585]
